MapMan bin: Carbohydrate metabolism > sucrose metabolism > biosynthesis > cytosolic triose-phosphate isomerase
Species: Elaeis guineensis
Database: MapMan bin assignment (PLAZA 5.0)
Identifier: 3.1.2.1
Parent bin: Carbohydrate metabolism > sucrose metabolism > biosynthesis

Genes assigned to this bin (2):
- p5.00_sc00099_p0042
- p5.00_sc00069_p0064
